Organism: Mus musculus (translated from human by orthology)

Regulation collected from pathway and interaction resources:
- Foxp3 (Forkhead box protein P3) regulates transcription of [this gene product] [HTRIdb; PMID 20554955]

Target: Frrs1
Identifier: A0A0G2JFP4